Solute transport > carrier-mediated transport > CDF superfamily > CaCA family > cation exchanger (NCL/EF-CAX)
Cenchrus purpureus, MapMan bin assignment (PLAZA 5.0)

Identifier: 24.2.9.1.4
Parent bin: Solute transport > carrier-mediated transport > CDF superfamily > CaCA family

Genes assigned to this bin (7):
- GWHGAORA034109
- GWHGAORA040825
- GWHGAORA017384
- GWHGAORA053621
- GWHGAORA017344
- GWHGAORA016042
- GWHGAORA059025
